# Xylene degradation - Pandoraea thiooxydans
KEGG pathway ptx00622
Organism: Pandoraea thiooxydans (Prokaryotes > Bacteria > Betaproteobacteria > Pandoraea)
Derived from the reference map by orthology, which does not show that the pathway is active here.
Class: Metabolism > Xenobiotics biodegradation and metabolism

[Reactions]
4-Methylcatechol => 2-Hydroxy-5-methyl-cis,cis-muconic semialdehyde. 4-Methylcatechol + Oxygen <=> 2-Hydroxy-5-methyl-cis,cis-muconic semialdehyde (R05295, EC 1.13.11.2). Catalysed by catechol 2,3-dioxygenase: ABW99_20630.
2-Hydroxy-5-methyl-cis,cis-muconate <=> 2-Oxo-5-methyl-cis-muconate (R05389, EC 5.3.2.6). Catalysed by 4-oxalocrotonate tautomerase: ABW99_04720, ABW99_10645, ABW99_16630.
2,3-Dihydroxytoluene => 2-Hydroxy-6-keto-2,4-heptadienoate. 2,3-Dihydroxytoluene + Oxygen <=> 2-Hydroxy-6-keto-2,4-heptadienoate (R04089, EC 1.13.11.2). Catalysed by catechol 2,3-dioxygenase: ABW99_20630.
